# Taurine and hypotaurine metabolism - Hymenobacter latericius
KEGG pathway hyq00430
Organism: Hymenobacter latericius (Prokaryotes > Bacteria > Bacteroidota > Hymenobacter)
The steps and any description are KEGG's general ones. This genome's genes are matched to them by orthology.
Only part of this genome's gene assignments is listed here.
Class: Metabolism > Metabolism of other amino acids

[Reactions]
  Acetyl-CoA <=> Acetyl phosphate. Acetyl-CoA + Orthophosphate <=> CoA + Acetyl phosphate (R00230, EC 2.3.1.8). Catalysed by phosphate acetyltransferase: pta (OIS50_13965).
  Taurine => 5-L-Glutamyl-taurine. (5-L-Glutamyl)-peptide + Taurine <=> Peptide + 5-L-Glutamyl-taurine (R01687, EC 2.3.2.2). Catalysed by gamma-glutamyltranspeptidase / glutathione hydrolase: ggt (OIS50_00850).

[Modules complete in this genome]
  Phosphate acetyltransferase-acetate kinase pathway, acetyl-CoA => acetate (M00579)
